Photosynthesis > photophosphorylation > chlororespiration > NADH dehydrogenase-like (NDH) complex > assembly and maintenance > assembly factor (NDF5)
Populus trichocarpa, MapMan bin assignment (PLAZA 5.0)

Identifier: 1.1.8.1.6.7
Parent bin: Photosynthesis > photophosphorylation > chlororespiration > NADH dehydrogenase-like (NDH) complex > assembly and maintenance

Genes assigned to this bin (1):
- LOC7469878 (protein NDH-DEPENDENT CYCLIC ELECTRON FLOW 5)
